Lysine degradation - Geotalea uraniireducens
KEGG pathway gur00310
Organism: Geotalea uraniireducens (Prokaryotes > Bacteria > Thermodesulfobacteriota > Geotalea)
Derived from the reference map by orthology, which does not show that the pathway is active here.
Class: Metabolism > Amino acid metabolism

[Reactions]
* 5-Aminopentanoate <=> 5-Oxopentanoate. 5-Aminopentanoate + 2-Oxoglutarate <=> 5-Oxopentanoate + L-Glutamate (R02274, EC 2.6.1.48). Catalysed by 4-aminobutyrate aminotransferase / (S)-3-amino-2-methylpropionate transaminase / 5-aminovalerate transaminase: Gura_0119.
* 5-Oxopentanoate <=> Glutarate. 5-Oxopentanoate + NAD+ + H2O <=> Glutarate + NADH + H+ (R02401, EC 1.2.1.20). Catalysed by succinate-semialdehyde dehydrogenase / glutarate-semialdehyde dehydrogenase: Gura_0112.
* Acetoacetyl-CoA => Acetyl-CoA. 2 Acetyl-CoA <=> CoA + Acetoacetyl-CoA (R00238, EC 2.3.1.9). Catalysed by acetyl-CoA C-acetyltransferase: Gura_3043, Gura_4354.
* [Dihydrolipoyllysine-residue succinyltransferase] S-glutaryldihydrolipoyllysine => Glutaryl-CoA. Glutaryl-CoA + Enzyme N6-(dihydrolipoyl)lysine <=> CoA + [Dihydrolipoyllysine-residue succinyltransferase] S-glutaryldihydrolipoyllysine (R02571, EC 2.3.1.61). Catalysed by 2-oxoglutarate dehydrogenase E2 component (dihydrolipoamide succinyltransferase): Gura_1261.
* Enzyme N6-(dihydrolipoyl)lysine => Enzyme N6-(lipoyl)lysine. Enzyme N6-(dihydrolipoyl)lysine + NAD+ <=> Enzyme N6-(lipoyl)lysine + NADH + H+ (R07618, EC 1.8.1.4). Catalysed by dihydrolipoyl dehydrogenase: Gura_1264.
* L-Lysine <=> (3S)-3,6-Diaminohexanoate (R00461, EC 5.4.3.2). Catalysed by lysine 2,3-aminomutase: Gura_2149.
